Pathway: Biosynthesis of siderophore group nonribosomal peptides - Rhodovulum sulfidophilum
KEGG pathway rsu01053
Organism: Rhodovulum sulfidophilum (Prokaryotes > Bacteria > Alphaproteobacteria > Rhodovulum)
Genes are placed on KEGG's reference pathway by orthology. The organism may not use every step.
Class: Metabolism > Metabolism of terpenoids and polyketides

[Reactions]
  Chorismate <=> Isochorismate (R01717, EC 5.4.4.2). Catalysed by isochorismate synthase: NHU_04522.
  Isochorismate => (2S,3S)-2,3-Dihydro-2,3-dihydroxybenzoate. Isochorismate + H2O <=> (2S,3S)-2,3-Dihydro-2,3-dihydroxybenzoate + Pyruvate (R03037, EC 3.3.2.1). Catalysed by bifunctional isochorismate lyase / aryl carrier protein: NHU_04521.
  (2S,3S)-2,3-Dihydro-2,3-dihydroxybenzoate => 2,3-Dihydroxybenzoate. (2S,3S)-2,3-Dihydro-2,3-dihydroxybenzoate + NAD+ <=> 2,3-Dihydroxybenzoate + NADH + H+ (R01505, EC 1.3.1.28). Catalysed by 2,3-dihydro-2,3-dihydroxybenzoate dehydrogenase: NHU_04520.
  2,3-Dihydroxybenzoate => Enterochelin. 6 ATP + 3 2,3-Dihydroxybenzoate + 3 L-Serine <=> Enterochelin + 6 AMP + 6 Diphosphate (R07644, EC 6.3.2.14). Catalysed by bifunctional isochorismate lyase / aryl carrier protein: NHU_04521; enterobactin synthetase component D / holo-[acyl-carrier protein] synthase: ngrA (NHU_00895), NHU_04519; 2,3-dihydroxybenzoate---[aryl-carrier protein] ligase: entE (NHU_04517); L-serine---[L-seryl-carrier protein] ligase: NHU_04515.
  Isochorismate => Salicylate. Isochorismate <=> Salicylate + Pyruvate (R06602, EC 4.2.99.21). Catalysed by isochorismate pyruvate lyase: NHU_03104.
